Organism: Paenibacillus nuruki. Proteins placed by automatic annotation (unreviewed entries).

Sub-pathway: sulfite from sulfate
Step 1 of 3: sulfate adenylyltransferase (EC 2.7.7.4). Genes: met3 (PTI45_02977, A0A1E3L1K6)
  sulfate + ATP + H(+) = adenosine 5'-phosphosulfate + diphosphate [RHEA:18133]
Step 2 of 3: adenylyl-sulfate kinase (EC 2.7.1.25). Genes: cysC (PTI45_01240, A0A1E3L6L7)
  adenosine 5'-phosphosulfate + ATP = 3'-phosphoadenylyl sulfate + ADP + H(+) [RHEA:24152]

Sub-pathway: hydrogen sulfide from sulfite (NADPH route)
Step 1 of 1: assimilatory sulfite reductase (NADPH) (EC 1.8.1.2). Genes: cysI (PTI45_02908, A0A1E3L1X8)
  hydrogen sulfide + 3 NADP(+) + 3 H2O = sulfite + 3 NADPH + 4 H(+) [RHEA:13801]

Pathway: hydrogen sulfide biosynthesis (sulfur metabolism) in Paenibacillus nuruki.
